One subsystem of AGORA2 Nosocomiicoccus massiliensis NP2, a genome-scale metabolic model of Nosocomiicoccus massiliensis NP2, version 2.01: 4 reactions and 5 genes.
Reactions are grouped by the subsystem they have in other AGORA2 strains.

- N-Formimidoyl-L-glutamate + H2O + H+ → Formamide + L-glutamate in the cytoplasm. formimidoylglutamase (EC 3.5.3.8), encoded by TJ68_RS06160.
- L-histidine → Ammonium + Urocanate in the cytoplasm. Histidase (EC 4.3.1.3), encoded by TJ68_RS04395.
- H2O + Urocanate → 4-Imidazolone-5-propanoate in the cytoplasm. Urocanase (EC 4.2.1.49), encoded by TJ68_RS04400.
- H2O + imidazole-4-acetaldehyde + NAD+ → 2 H+ + imidazol-4-ylacetate + NADH in the cytoplasm. Imidazole Acetaldeyde Dehydrogenase (EC 1.2.1.3), encoded by TJ68_RS01940 or TJ68_RS03350.

Subsystem: Histidine metabolism